Lipoprotein biosynthesis (N-acyl transfer) in Actinomyces johnsonii F0542

Class: Protein modification. Proteins placed by automatic annotation (unreviewed entries).

Member: apolipoprotein N-acyltransferase (EC 2.3.1.269). Genes: lnt (HMPREF1979_00295, U1S147)
  N-terminal S-1,2-diacyl-sn-glyceryl-L-cysteinyl-[lipoprotein] + a glycerophospholipid = N-acyl-S-1,2-diacyl-sn-glyceryl-L-cysteinyl-[lipoprotein] + a 2-acyl-sn-glycero-3-phospholipid + H(+) [RHEA:48228]
